# O-Antigen repeat unit biosynthesis - Mycobacterium paraintracellulare
KEGG pathway mir00542
Organism: Mycobacterium paraintracellulare (Prokaryotes > Bacteria > Actinomycetota > Mycobacterium)
The steps and any description are KEGG's general ones. This genome's genes are matched to them by orthology.
Class: Metabolism > Glycan biosynthesis and metabolism

[Genes]
- OCQ_13490: glycosyl transferase, group 4 family protein [K02851; EC 2.7.8.33, 2.7.8.35]
